# Glycine, serine and threonine metabolism - Thiolapillus brandeum
KEGG pathway tbn00260
Organism: Thiolapillus brandeum (Prokaryotes > Bacteria > other Gammaproteobacteria > Thiolapillus)
Derived from the reference map by orthology, which does not show that the pathway is active here.
Class: Metabolism > Amino acid metabolism

Serine is derived from 3-phospho-D-glycerate, an intermediate of glycolysis, and glycine is derived from serine. Threonine is an essential amino acid, which animals cannot synthesize. In bacteria and plants, threonine is derived from aspartate.

Glycine cleavage system (module M00621, complete in this genome)
Step 1: Glycine + Lipoylprotein <=> [Protein]-S8-aminomethyldihydrolipoyllysine + CO2 (R03425, EC 1.4.4.2). Catalysed by glycine cleavage system P protein (glycine dehydrogenase) subunit 1: TBH_C0133; glycine cleavage system P protein (glycine dehydrogenase) subunit 2: TBH_C0132.
Step 2: [Protein]-S8-aminomethyldihydrolipoyllysine + Tetrahydrofolate <=> Dihydrolipoylprotein + 5,10-Methylenetetrahydrofolate + Ammonia (R04125, EC 2.1.2.10). Catalysed by glycine cleavage system T protein (aminomethyltransferase): TBH_C0135.
Step 3: Dihydrolipoylprotein => Lipoylprotein. Dihydrolipoylprotein + NAD+ <=> Lipoylprotein + NADH + H+ (R03815, EC 1.8.1.4). Catalysed by dihydrolipoyl dehydrogenase: TBH_C1055, TBH_C1420.
Step 4: From the substrate of step 2: Glycine + Tetrahydrofolate => Ammonia + 5,10-Methylenetetrahydrofolate. Glycine + Tetrahydrofolate + NAD+ <=> 5,10-Methylenetetrahydrofolate + Ammonia + CO2 + NADH + H+ (R01221, EC 1.4.1.27). Catalysed by glycine cleavage system P protein (glycine dehydrogenase) subunit 1: TBH_C0133; glycine cleavage system P protein (glycine dehydrogenase) subunit 2: TBH_C0132; dihydrolipoyl dehydrogenase: TBH_C1055, TBH_C1420; glycine cleavage system T protein (aminomethyltransferase): TBH_C0135; glycine cleavage system H protein: TBH_C0134.

Threonine biosynthesis, aspartate => homoserine => threonine (module M00018, partly present)
Step 1: L-Aspartate => 4-Phospho-L-aspartate. ATP + L-Aspartate <=> ADP + 4-Phospho-L-aspartate (R00480, EC 2.7.2.4). Catalysed by aspartate kinase: TBH_C1935.
Step 2: 4-Phospho-L-aspartate => L-Aspartate 4-semialdehyde. L-Aspartate 4-semialdehyde + Orthophosphate + NADP+ <=> 4-Phospho-L-aspartate + NADPH + H+ (R02291, EC 1.2.1.11). Catalysed by aspartate-semialdehyde dehydrogenase: TBH_C1286.
Step 3: L-Aspartate 4-semialdehyde <=> L-Homoserine. L-Homoserine + NAD+ <=> L-Aspartate 4-semialdehyde + NADH + H+ (R01773, EC 1.1.1.3). Catalysed by homoserine dehydrogenase: TBH_C1791. Alternatively: L-Homoserine + NADP+ <=> L-Aspartate 4-semialdehyde + NADPH + H+ (R01775, EC 1.1.1.3). Catalysed by homoserine dehydrogenase: TBH_C1791.
Step 4: L-Homoserine => O-Phospho-L-homoserine. Reaction R01771. No gene is listed for this step.
Step 5: O-Phospho-L-homoserine => L-Threonine. O-Phospho-L-homoserine + H2O <=> L-Threonine + Orthophosphate (R01466, EC 4.2.3.1). Catalysed by threonine synthase: TBH_C1790.

Serine biosynthesis, glycerate-3P => serine (module M00020, partly present)
Step 1: 3-Phospho-D-glycerate <=> 3-Phosphonooxypyruvate. 3-Phospho-D-glycerate + NAD+ <=> 3-Phosphonooxypyruvate + NADH + H+ (R01513, EC 1.1.1.95). Catalysed by D-3-phosphoglycerate dehydrogenase / 2-oxoglutarate reductase: TBH_C2132.
Step 2: 3-Phosphonooxypyruvate <=> O-Phospho-L-serine. O-Phospho-L-serine + 2-Oxoglutarate <=> 3-Phosphonooxypyruvate + L-Glutamate (R04173, EC 2.6.1.52). Catalysed by phosphoserine aminotransferase: TBH_C2133.
Step 3: O-Phospho-L-serine => L-Serine. Reaction R00582. No gene is listed for this step.

Further reactions
* Glycine <=> L-Serine. 5,10-Methylenetetrahydrofolate + Glycine + H2O <=> Tetrahydrofolate + L-Serine (R00945, EC 2.1.2.1). Catalysed by glycine hydroxymethyltransferase: TBH_C0835.
* L-Serine => Pyruvate. L-Serine <=> Pyruvate + Ammonia (R00220, EC 4.3.1.19). Catalysed by threonine dehydratase: TBH_C0145.
* Glycine <=> L-2-Amino-3-oxobutanoic acid. Acetyl-CoA + Glycine <=> CoA + L-2-Amino-3-oxobutanoic acid (R00371, EC 2.3.1.29). Catalysed by glycine C-acetyltransferase: TBH_C2559.
* L-Threonine => 2-Oxobutanoate. L-Threonine <=> 2-Oxobutanoate + Ammonia (R00996, EC 4.3.1.19). Catalysed by threonine dehydratase: TBH_C0145.
* L-Threonine => L-2-Amino-3-oxobutanoic acid. L-Threonine + NAD+ <=> L-2-Amino-3-oxobutanoic acid + NADH + H+ (R01465, EC 1.1.1.103). Catalysed by threonine 3-dehydrogenase: tdh (TBH_C2558).
* L-Serine => Phosphatidylserine. CDP-diacylglycerol + L-Serine <=> CMP + Phosphatidylserine (R01800, EC 2.7.8.8). Catalysed by CDP-diacylglycerol---serine O-phosphatidyltransferase: TBH_C1825.
* L-Serine => L-Tryptophan. L-Serine + Indoleglycerol phosphate <=> L-Tryptophan + D-Glyceraldehyde 3-phosphate + H2O (R02722, EC 4.2.1.20). Catalysed by tryptophan synthase alpha chain: TBH_C1291; tryptophan synthase beta chain: trpB (TBH_C0240), TBH_C1290.
* D-Glycerate <=> Hydroxypyruvate. D-Glycerate + NAD+ <=> Hydroxypyruvate + NADH + H+ (R01388, EC 1.1.1.29). Catalysed by glycerate dehydrogenase: TBH_C0032.
* D-Glycerate => 2-Phospho-D-glycerate. D-Glycerate + ATP <=> 2-Phospho-D-glycerate + ADP (R08572, EC 2.7.1.165). Catalysed by glycerate 2-kinase: TBH_C1328.
* 2-Phospho-D-glycerate <=> 3-Phospho-D-glycerate (R01518, EC 5.4.2.11, 5.4.2.12). Catalysed by 2,3-bisphosphoglycerate-dependent phosphoglycerate mutase: TBH_C1761; 2,3-bisphosphoglycerate-independent phosphoglycerate mutase: TBH_C0340.

Modules complete in this genome
* Glycine cleavage system (M00621)
